Oxidoreductases: acting on the CH-OH group of donors (EC 1.1) in the metabolic network seed_Opt171101_1 of Streptococcus pneumoniae (strain ATCC BAA-255 / R6)

- glycerol:NAD+ 2-oxidoreductase (rxn00762): NADH + H(+) + dihydroxyacetone <=> NAD(+) + glycerol [cytoplasm]. Genes: peg.234. EC 1.1.1.6
- glycolate:NADP+ oxidoreductase (rxn00324): NADP(+) + glycolate <=> NADPH + H(+) + glyoxylate [cytoplasm]. EC 1.1.1.79
- 6-phospho-D-gluconate:NADP+ 2-oxidoreductase (decarboxylating) (rxn01115): NADP(+) + 6-phospho-D-gluconate => NADPH + CO2 + D-ribulose 5-phosphate [cytoplasm]. Genes: peg.335. EC 1.1.1.44
- L-homoserine:NADP+ oxidoreductase (rxn01302): NADP(+) + L-homoserine <=> NADPH + H(+) + L-aspartate 4-semialdehyde [cytoplasm]. Genes: peg.2183. EC 1.1.1.3
- L-Homoserine:NAD+ oxidoreductase (rxn01301): NADH + H(+) + L-aspartate 4-semialdehyde <=> NAD(+) + L-homoserine [cytoplasm]. Genes: peg.2183. EC 1.1.1.3
- 3-Isopropylmalate:NAD+ oxidoreductase (rxn03062): NADH + (2S)-2-isopropyl-3-oxosuccinate + H(+) <=> NAD(+) + (2R,3S)-3-isopropylmalate [cytoplasm]. Genes: peg.1134. EC 1.1.1.85
- (R)-2,3-Dihydroxy-3-methylbutanoate:NADP+ oxidoreductase (isomerizing) (rxn03068): NADP(+) + (2R)-2,3-dihydroxy-3-methylbutanoate <=> NADPH + 3-hydroxy-3-methyl-2-oxobutanoate + H(+) [cytoplasm]. Genes: peg.403. EC 1.1.1.86
- (S)-Lactate:NAD+ oxidoreductase (rxn00499): NADH + H(+) + pyruvate <=> NAD(+) + (S)-lactate [cytoplasm]. Genes: peg.1099. EC 1.1.1.27
- R01652 (rxn01208): (2S)-2-isopropyl-3-oxosuccinate + H(+) => CO2 + 4-methyl-2-oxopentanoate [cytoplasm]. EC 1.1.1.85
- Shikimate:NADP+ 3-oxidoreductase (rxn01740): NADP(+) + shikimate <=> NADPH + H(+) + 3-dehydroshikimate [cytoplasm]. Genes: peg.1233. EC 1.1.1.25
- R07406 (rxn05116): (2S)-2-amino-3-oxo-4-(phosphonatooxy)butanoate(3-) + 2 H(+) => 3-amino-2-oxopropyl phosphate + CO2 [cytoplasm]. EC 1.1.1.262
- 4-methyl-3-oxo-hexanoyl-ACP:NADP+ oxidoreductase (rxn05360): 4-methyl-3-hydroxy-hexanoyl-ACP + NADP(+) <=> 4-methyl-3-oxo-hexanoyl-ACP + NADPH [cytoplasm]. Genes: peg.381. EC 1.1.1.0
- 6-methyl-3-oxo-octanoyl-ACP:NADP+ oxidoreductase (rxn05364): 6-methyl-3-hydroxy-octanoyl-ACP + NADP(+) <=> 6-methyl-3-oxo-octanoyl-ACP + NADPH [cytoplasm]. Genes: peg.381. EC 1.1.1.0
- 8-methyl-3-oxo-decanoyl-ACP:NADP+ oxidoreductase (rxn05368): 8-methyl-3-hydroxy-decanoyl-ACP + NADP(+) <=> 8-methyl-3-oxo-decanoyl-ACP + NADPH [cytoplasm]. Genes: peg.381. EC 1.1.1.0
- 10-methyl-3-oxo-dodecanoyl-ACP:NADP+ oxidoreductase (rxn05372): NADP(+) + 10-methyl-3-hydroxy-dodecanoyl-ACP <=> NADPH + 10-methyl-3-oxo-dodecanoyl-ACP [cytoplasm]. Genes: peg.381. EC 1.1.1.0
- 12-methyl-3-oxo-tetra-decanoyl-ACP:NADP+ oxidoreductase (rxn05376): NADP(+) + 12-methyl-3-hydroxy-tetra-decanoyl-ACP <=> NADPH + 12-methyl-3-oxo-tetra-decanoyl-ACP [cytoplasm]. Genes: peg.381. EC 1.1.1.0
- 14-methyl-3-oxo-hexa-decanoyl-ACP:NADP+ oxidoreductase (rxn05380): NADP(+) + 14-methyl-3-hydroxy-hexa-decanoyl-ACP <=> NADPH + 14-methyl-3-oxo-hexa-decanoyl-ACP [cytoplasm]. Genes: peg.381. EC 1.1.1.0
- 5-methyl-3-oxo-hexanoyl-ACP:NADP+ oxidoreductase (rxn05385): 5-methyl-3-hydroxy-hexanoyl-ACP + NADP(+) <=> 5-methyl-3-oxo-hexanoyl-ACP + NADPH [cytoplasm]. Genes: peg.381. EC 1.1.1.0
- 7-methyl-3-oxo-octanoyl-ACP:NADP+ oxidoreductase (rxn05389): 7-methyl-3-hydroxy-octanoyl-ACP + NADP(+) <=> 7-methyl-3-oxo-octanoyl-ACP + NADPH [cytoplasm]. Genes: peg.381. EC 1.1.1.0
- 9-methyl-3-oxo-decanoyl-ACP:NADP+ oxidoreductase (rxn05393): 9-methyl-3-hydroxy-decanoyl-ACP + NADP(+) <=> 9-methyl-3-oxo-decanoyl-ACP + NADPH [cytoplasm]. Genes: peg.381. EC 1.1.1.0
- 11-methyl-3-oxo-dodecanoyl-ACP:NADP+ oxidoreductase (rxn05397): NADP(+) + 11-methyl-3-hydroxy-dodecanoyl-ACP <=> NADPH + 11-methyl-3-oxo-dodecanoyl-ACP [cytoplasm]. Genes: peg.381. EC 1.1.1.0
- 13-methyl-3-oxo-tetra-decanoyl-ACP:NADP+ oxidoreductase (rxn05401): NADP(+) + 13-methyl-3-hydroxy-tetra-decanoyl-ACP <=> NADPH + 13-methyl-3-oxo-tetra-decanoyl-ACP [cytoplasm]. Genes: peg.381. EC 1.1.1.0
- 15-methyl-3-oxo-hexa-decanoyl-ACP:NADP+ oxidoreductase (rxn05405): NADP(+) + 15-methyl-3-hydroxy-hexa-decanoyl-ACP <=> NADPH + 15-methyl-3-oxo-hexa-decanoyl-ACP [cytoplasm]. Genes: peg.381. EC 1.1.1.0
- 4-methyl-3-oxo-pentanoyl-ACP:NADP+ oxidoreductase (rxn05410): 4-methyl-3-hydroxy-pentanoyl-ACP + NADP(+) <=> 4-methyl-3-oxo-pentanoyl-ACP + NADPH [cytoplasm]. Genes: peg.381. EC 1.1.1.0
- 6-methyl-3-oxo-heptanoyl-ACP:NADP+ oxidoreductase (rxn05414): 6-methyl-3-hydroxy-heptanoyl-ACP + NADP(+) <=> 6-methyl-3-oxo-heptanoyl-ACP + NADPH [cytoplasm]. Genes: peg.381. EC 1.1.1.0
- 8-methyl-3-oxo-nonanoyl-ACP:NADP+ oxidoreductase (rxn05418): 8-methyl-3-hydroxy-nonanoyl-ACP + NADP(+) <=> 8-methyl-3-oxo-nonanoyl-ACP + NADPH [cytoplasm]. Genes: peg.381. EC 1.1.1.0
- 10-methyl-3-oxo-undecanoyl-ACP:NADP+ oxidoreductase (rxn05422): NADP(+) + 10-methyl-3-hydroxy-undecanoyl-ACP <=> NADPH + 10-methyl-3-oxo-undecanoyl-ACP [cytoplasm]. Genes: peg.381. EC 1.1.1.0
- 12-methyl-3-oxo-tridecanoyl-ACP:NADP+ oxidoreductase (rxn05426): NADP(+) + 12-methyl-3-hydroxy-tridecanoyl-ACP <=> NADPH + 12-methyl-3-oxo-tridecanoyl-ACP [cytoplasm]. Genes: peg.381. EC 1.1.1.0
- 14-methyl-3-oxo-pentadecanoyl-ACP:NADP+ oxidoreductase (rxn05430): NADP(+) + 14-methyl-3-hydroxy-pentadecanoyl-ACP <=> NADPH + 14-methyl-3-oxo-pentadecanoyl-ACP [cytoplasm]. Genes: peg.381. EC 1.1.1.0
- 3-Hydroxyoctodecanoyl-ACP:NADP+ oxidoreductase (rxn05461): 3-Hydroxyoctodecanoyl-ACP + NADP(+) <=> 3-Oxooctodecanoyl-ACP + NADPH [cytoplasm]. Genes: peg.381. EC 1.1.1.0
- (R)-Mevalonate:NADP+ oxidoreductase (CoA acylating) (rxn01501): (3S)-3-hydroxy-3-methylglutaryl-CoA + 2 NADPH + 2 H(+) => CoA + (R)-mevalonate + 2 NADP(+) [cytoplasm]. Genes: peg.1568. EC 1.1.1.34
- dTDP-6-deoxy-L-mannose:NADP+ 4-oxidoreductase (rxn02003): dTDP-4-dehydro-beta-L-rhamnose + NADPH + H(+) <=> dTDP-beta-L-rhamnose + NADP(+) [cytoplasm]. Genes: peg.323. EC 1.1.1.133
- 2,3-Dihydroxy-3-methylbutanoate:NADP+ oxidoreductase (isomerizing) (rxn02186): (2S)-2-acetolactate + NADPH + H(+) <=> NADP(+) + (2R)-2,3-dihydroxy-3-methylbutanoate [cytoplasm]. Genes: peg.403. EC 1.1.1.86
- IMP:NAD+ oxidoreductase (rxn00834): IMP + NAD(+) + H2O <=> XMP + NADH + H(+) [cytoplasm]. Genes: peg.2030. EC 1.1.1.205
- (R)-2,3-Dihydroxy-3-methylpentanoate:NADP+ oxidoreductase (isomerizing) (rxn03435): (R)-3-hydroxy-3-methyl-2-oxopentanoate + NADPH + H(+) <=> (2R,3R)-2,3-dihydroxy-3-methylpentanoate + NADP(+) [cytoplasm]. Genes: peg.403. EC 1.1.1.86
- 2-Acetolactate methylmutase (rxn02187): (2S)-2-acetolactate <=> 3-hydroxy-3-methyl-2-oxobutanoate [cytoplasm]. Genes: peg.403. EC 1.1.1.86, 5.4.99.3
- beta-D-Glucose-6-phosphate:NADP+ 1-oxoreductase (rxn01975): 6-phospho-D-glucono-1,5-lactone + NADPH + H(+) <=> beta-D-glucose 6-phosphate + NADP(+) [cytoplasm]. Genes: peg.1121. EC 1.1.1.49
- (S)-2-Aceto-2-hydroxybutanoate:NADP+ oxidoreductase (isomerizing) (rxn03436): (R)-3-hydroxy-3-methyl-2-oxopentanoate <=> (S)-2-ethyl-2-hydroxy-3-oxobutanoate [cytoplasm]. Genes: peg.403. EC 1.1.1.86, 5.4.99.3
- sn-Glycerol-3-phosphate:(acceptor) 2-oxidoreductase (rxn00616): FADH2 + 2 H(+) + dihydroxyacetone phosphate <=> FAD + sn-glycerol 3-phosphate [cytoplasm]. Genes: peg.1986 and peg.1987. EC 1.1.5.3
- L-Arabitol:NADP+ 1-oxidoreductase (rxn01291): L-arabinose + NADPH + H(+) <=> NADP(+) + L-arabinitol [cytoplasm]. Genes: peg.1331. EC 1.1.1.21
- UDP-glucose:NAD+ 6-oxidoreductase (rxn00211): UDP-alpha-D-glucuronate + 2 NADH + 3 H(+) <=> UDP-alpha-D-glucose + 2 NAD(+) + H2O [cytoplasm]. Genes: peg.139. EC 1.1.1.22
- D-Mannitol-1-phosphate:NAD+ 5-oxidoreductase (rxn00546): beta-D-fructose 6-phosphate + NADH + H(+) <=> D-mannitol 1-phosphate + NAD(+) [cytoplasm]. Genes: peg.359. EC 1.1.1.17
- D-glucose-6-phosphate:NADP+ 1-oxidoreductase (rxn00604): 6-phospho-D-glucono-1,5-lactone + NADPH + H(+) <=> D-glucose 6-phosphate + NADP(+) [cytoplasm]. Genes: peg.1121. EC 1.1.1.49
- 5-amino-6-(5-phosphoribitylamino)uracil:NADP+ 1'-oxidoreductase (rxn02474): 5-Amino-6--5-phosphoribitylaminouracil + NADP(+) <=> 5-Amino-6--5-phosphoribosylaminouracil + NADPH + H(+) [cytoplasm]. Genes: peg.164. EC 1.1.1.193
- sn-Glycerol-3-phosphate:NAD+ 2-oxidoreductase (rxn00611): NADH + H(+) + dihydroxyacetone phosphate <=> NAD(+) + sn-glycerol 3-phosphate [cytoplasm]. Genes: peg.1899. EC 1.1.1.94, 1.1.1.8
- sn-glycerol 3-phosphate:ubiquinone-8 oxidoreductase (rxn08556): ubiquinone-8 + sn-glycerol 3-phosphate => ubiquinol-8 + dihydroxyacetone phosphate [cytoplasm]. Genes: peg.1986 and peg.1987. EC 1.1.5.3
- glycerol-3-phosphate dehydrogenase (menaquinone-8) (rxn08557): menaquinone-8 + sn-glycerol 3-phosphate => menaquinol-8 + dihydroxyacetone phosphate [cytoplasm]. Genes: peg.1986 and peg.1987. EC 1.1.99.5
- Glycerol:NAD+ oxidoreductase (rxn00763): NADH + D-glyceraldehyde + H(+) <=> NAD(+) + glycerol [cytoplasm]. Genes: peg.262 or peg.1668 or peg.2139. EC 1.1.1.1
- ethanol:NAD+ oxidoreductase (rxn00543): ethanol + NAD(+) <=> NADH + H(+) + acetaldehyde [cytoplasm]. Genes: peg.262 or peg.1668 or peg.2139. EC 1.1.1.1, 1.1.1.284
- R03758 (rxn02666): (2S)-2-amino-3-oxobutanoate + H(+) => aminoacetone + CO2 [cytoplasm]. EC 1.1.1.381
- (R)-Pantoate:NADP+ 2-oxidoreductase (rxn01790): NADP(+) + (R)-pantoate <=> NADPH + H(+) + 2-dehydropantoate [cytoplasm]. Genes: peg.403. EC 1.1.1.169, 1.1.1.86
- sn-Glycerol-3-phosphate:NADP+ 2-oxidoreductase (rxn00612): NADP(+) + sn-glycerol 3-phosphate <=> NADPH + H(+) + dihydroxyacetone phosphate [cytoplasm]. Genes: peg.1899. EC 1.1.1.94
- anaerobic glycerol-3-phosphate dehydrogenase (rxn08558): sn-glycerol 3-phosphate + 2-demethylmenaquinone-8 => 2-demethylmenaquinol-8 + dihydroxyacetone phosphate [cytoplasm]. Genes: peg.1986 and peg.1987. EC 1.1.5.3
